Organism: Asparagus officinalis
Source: MapMan bin assignment (PLAZA 5.0)

Genes assigned to this bin (2):
- evm.TU.AsparagusV1_04.2146.V1.1
- evm.TU.AsparagusV1_10.196.V1.1

MapMan bin: Protein homeostasis > ubiquitin-proteasome system > 26S proteasome > 19S regulatory particle > non-ATPase components > regulatory component RPN10
Identifier: 19.2.5.2.2.9
Parent bin: Protein homeostasis > ubiquitin-proteasome system > 26S proteasome > 19S regulatory particle > non-ATPase components
